D-ribose degradation in Metallibacterium scheffleri

Class: Carbohydrate metabolism. Proteins placed by automatic annotation (unreviewed entries).

Sub-pathway: D-ribose 5-phosphate from beta-D-ribopyranose
Step 2 of 2: ribokinase (EC 2.7.1.15). Genes: rbsK (B1806_06255, A0A4S3KRP9)
  D-ribose + ATP = D-ribose 5-phosphate + ADP + H(+) [RHEA:13697]
